NOP2
Organism: Homo sapiens

Predicted complexes listed under this subunit:
- NOP2, NIP7 [hu.MAP2]
- NOP2, SDAD1, NOC2L [hu.MAP]
- TOP2A, NOP2, TBL3 [hu.MAP3]
- DKC1, RBM34, NOP2, RRS1, PUM3, FTSJ3, BRIX1, EBNA1BP2, RPF2, RBM28, NIP7, RRP15 [hu.MAP2]